Organism: Punica granatum
Source: MapMan bin assignment (PLAZA 5.0)

Genes assigned to this bin (1):
- PGR142G3472

MapMan bin: RNA processing > pre-mRNA splicing > U2-type-intron-specific major spliceosome > U2 small nuclear ribonucleoprotein particle (snRNP) > pre-mRNA splicing factor (SPF30)
Identifier: 16.2.1.2.6
Parent bin: RNA processing > pre-mRNA splicing > U2-type-intron-specific major spliceosome > U2 small nuclear ribonucleoprotein particle (snRNP)
